Organism: Vaccinium macrocarpon
Source: MapMan bin assignment (PLAZA 5.0)

Genes assigned to this bin (1):
- vmacro13215

MapMan bin: Cell wall organisation > pectin > rhamnogalacturonan II > biosynthesis > 1,3-alpha-D-xylosyltransferase
Identifier: 21.3.3.1.1
Parent bin: Cell wall organisation > pectin > rhamnogalacturonan II > biosynthesis
